Galactose metabolism in Cystobacter ferrugineus

Class: Carbohydrate metabolism. Proteins placed by automatic annotation (unreviewed entries).

Member: UDP-glucose 4-epimerase (EC 5.1.3.2). Genes: BON30_28475 (A0A1L9B4R0)
  UDP-alpha-D-glucose = UDP-alpha-D-galactose [RHEA:22168]
